Thymidylate biosynthesis in Dysosmobacter welbionis J115

Genome GCF_005121165.3 (Clostridia); 3 of 7 orthologous groups present.

- NrdD, Anaerobic ribonucleoside-triphosphate reductase (COG1328; EC 1.1.98.6): EIO64_RS14690 (WP_136891541.1, 798 aa), EIO64_RS14905 (WP_036628056.1, 732 aa)
  a ribonucleoside 5'-triphosphate + formate + H(+) = a 2'-deoxyribonucleoside 5'-triphosphate + CO2 + H2O
- Dut, dUTP pyrophosphatase (dUTPase) (COG0756; EC 3.6.1.23): EIO64_RS10420 (WP_021751182.1, 143 aa)
  dUTP + H2O = dUMP + diphosphate + H(+)
- Tmk, Thymidylate kinase (COG0125; EC 2.7.4.9): EIO64_RS18670 (WP_136891748.1, 222 aa)
  dTMP + ATP = dTDP + ADP
Not found in this genome: Dcd (COG0717), Dut2 (COG4508), ThyA (COG0207), ThyX (COG1351)
